L-threonine biosynthesis in Psychrobacter nivimaris

Class: Amino-acid biosynthesis. Proteins placed by automatic annotation (unreviewed entries).

Sub-pathway: L-threonine from L-aspartate
Step 1 of 5: aspartate kinase (EC 2.7.2.4). Genes: FQV37_1521 (A0A6N7BVH2)
  L-aspartate + ATP = 4-phospho-L-aspartate + ADP [RHEA:23776]
Step 2 of 5: aspartate-semialdehyde dehydrogenase (EC 1.2.1.11). Genes: asd (FQV37_375, A0A6N7C1L3)
  L-aspartate 4-semialdehyde + phosphate + NADP(+) = 4-phospho-L-aspartate + NADPH + H(+) [RHEA:24284]
Step 3 of 5: homoserine dehydrogenase (EC 1.1.1.3). Genes: FQV37_2414 (A0A6N7C0Y0)
  L-homoserine + NAD(+) = L-aspartate 4-semialdehyde + NADH + H(+) [RHEA:15757]
Step 4 of 5: homoserine kinase (EC 2.7.1.39). Genes: thrB (FQV37_87, A0A6N7C1X7)
  L-homoserine + ATP = O-phospho-L-homoserine + ADP + H(+) [RHEA:13985]
